Organism: Balaenoptera acutorostrata. Proteins placed by automatic annotation (unreviewed entries).

Sub-pathway: (S)-lactate from pyruvate
Step 1 of 1: L-lactate dehydrogenase (EC 1.1.1.27). Genes: LOC103019556 (A0A383ZID2), LOC103018917 (A0A383ZII6), LDHAL6B (A0A384AFQ2), LDHB (A0A384B6I8), LOC103006573 (A0A384BCK7)
  (S)-lactate + NAD(+) = pyruvate + NADH + H(+) [RHEA:23444]

Pathway: pyruvate fermentation to lactate (fermentation) in Balaenoptera acutorostrata.
